Organism: Thermodesulfatator indicus DSM 15286. Proteins placed by automatic annotation (unreviewed entries).

Member: 6-carboxytetrahydropterin synthase (EC 4.1.2.50). Genes: Thein_0896 (F8ACX9)
  7,8-dihydroneopterin 3'-triphosphate + H2O = 6-carboxy-5,6,7,8-tetrahydropterin + triphosphate + acetaldehyde + 2 H(+) [RHEA:27966]
Member: 7-carboxy-7-deazaguanine synthase (EC 4.3.99.3). Genes: queE (Thein_0895, F8ACX8)
  6-carboxy-5,6,7,8-tetrahydropterin + H(+) = 7-carboxy-7-carbaguanine + NH4(+) [RHEA:27974]
Member: 7-cyano-7-deazaguanine synthase (EC 6.3.4.20). Genes: queC (Thein_2200, F8ADT8)
  7-carboxy-7-carbaguanine + NH4(+) + 2 ATP = 7-cyano-7-carbaguanine + 2 AMP + 2 diphosphate + 2 H(+) [RHEA:27982]

Pathway: 7-cyano-7-deazaguanine biosynthesis (purine metabolism) in Thermodesulfatator indicus DSM 15286.
